L-homocysteine biosynthesis in Tolypothrix bouteillei VB521301

Class: Amino-acid biosynthesis. Proteins placed by automatic annotation (unreviewed entries).

Sub-pathway: L-homocysteine from S-adenosyl-L-homocysteine
Step 1 of 1: adenosylhomocysteinase (EC 3.13.2.1). Genes: ahcY (DA73_0400002695, A0A0C1N5B7)
  S-adenosyl-L-homocysteine + H2O = L-homocysteine + adenosine [RHEA:21708]
